One subsystem of EMBL GEMs Zobellia uliginosa MAR 2009 138, a genome-scale metabolic model of Zobellia uliginosa MAR 2009 138: 3 reactions and 4 genes.
The model file names no subsystems; reactions are grouped by the subsystem or pathway that their identifiers have in BiGG, VMH, KEGG or MetaCyc, so a group may be only a fragment of its pathway.

- ATP + Bicarbonate + Pyruvate → ADP + H+ + Oxaloacetate + Phosphate in the cytosol. Pyruvate carboxylase (EC 6.4.1.1), encoded by WP_038234916.1.
- Nicotinamide adenine dinucleotide + Dihydrolipoamide → H+ + Nicotinamide adenine dinucleotide - reduced + Lipoamide in the cytosol. Pyruvate dehydrogenase (dihydrolipoamide dehydrogenase) reversible (EC 1.8.1.4), encoded by WP_038234644.1 or WP_038239418.1.
- 2-Oxoglutarate + H+ + Lipoamide ⇌ CO2 + S Succinyldihydrolipoamide in the cytosol. Oxoglutarate dehydrogenase (lipoamide) (EC 1.2.4.2), encoded by WP_038237841.1.

Genes: WP_038237841.1, WP_038234916.1, WP_038234644.1, WP_038239418.1

Subsystem: TCA cycle